Phosphatidylcholine biosynthesis in Candida maltosa Xu316

Class: Phospholipid metabolism. Proteins placed by automatic annotation (unreviewed entries).

Member: phosphatidylethanolamine N-methyltransferase (EC 2.1.1.17). Genes: G210_0597 (M3IQM1)
  a 1,2-diacyl-sn-glycero-3-phosphoethanolamine + S-adenosyl-L-methionine = a 1,2-diacyl-sn-glycero-3-phospho-N-methylethanolamine + S-adenosyl-L-homocysteine + H(+) [RHEA:11164]
Member: phosphatidyl-N-methylethanolamine N-methyltransferase (EC 2.1.1.71). Genes: G210_4342 (M3HE12)
  a 1,2-diacyl-sn-glycero-3-phospho-N-methylethanolamine + S-adenosyl-L-methionine = a 1,2-diacyl-sn-glycero-3-phospho-N,N-dimethylethanolamine + S-adenosyl-L-homocysteine + H(+) [RHEA:32735]
  a 1,2-diacyl-sn-glycero-3-phospho-N,N-dimethylethanolamine + S-adenosyl-L-methionine = a 1,2-diacyl-sn-glycero-3-phosphocholine + S-adenosyl-L-homocysteine + H(+) [RHEA:32739]
